A KEGG organism pathway
Organism: Paenibacillus xylanexedens (Prokaryotes > Bacteria > Bacilli > Paenibacillus)
Derived from the reference map by orthology, which does not show that the pathway is active here.

[Reaction sequence 1 (genes listed for only part of it)]
(1) Acetyl-CoA + Oxaloacetate <=> Citrate. Citrate + CoA <=> Acetyl-CoA + H2O + Oxaloacetate (R00351, EC 2.3.3.5). Catalysed by 2-methylcitrate synthase: BS614_13525.
(2) Citrate <=> cis-Aconitate. Citrate <=> cis-Aconitate + H2O (R01325, EC 4.2.1.3). Catalysed by aconitate hydratase A / 2-methylisocitrate dehydratase: BS614_07015.
(3) cis-Aconitate <=> Isocitrate. Isocitrate <=> cis-Aconitate + H2O (R01900, EC 4.2.1.3). Catalysed by aconitate hydratase A / 2-methylisocitrate dehydratase: BS614_07015.
(4) Isocitrate => Glyoxylate. Reaction R00479. No gene is listed for this step.
(5) Acetyl-CoA + Glyoxylate => (S)-Malate. Reaction R00472 or R00473 then R10612. No gene is listed for this step.
(6) (S)-Malate <=> Oxaloacetate. (S)-Malate + NAD+ <=> Oxaloacetate + NADH + H+ (R00342, EC 1.1.1.37). Catalysed by malate dehydrogenase: BS614_13535.

[Further reactions]
  2-Phosphoglycolate => Glycolate. 2-Phosphoglycolate + H2O <=> Glycolate + Orthophosphate (R01334, EC 3.1.3.18). Catalysed by phosphoglycolate phosphatase: BS614_02115, BS614_13375, BS614_15730, BS614_26865.
  Hydrogen peroxide => Oxygen. 2 Hydrogen peroxide <=> Oxygen + 2 H2O (R00009, EC 1.11.1.6). Catalysed by catalase: BS614_00780, BS614_17570, BS614_23390.
  Glyoxylate + L-Glutamate => 2-Oxoglutarate + Glycine. Glycine + 2-Oxoglutarate <=> Glyoxylate + L-Glutamate (R00372, EC 2.6.1.-). Catalysed by 2-aminoadipate transaminase: BS614_13080, BS614_18020, BS614_24670.
  Glyoxylate => Glycine. L-Alanine + Glyoxylate <=> Pyruvate + Glycine (R00369, EC 2.6.1.-). Catalysed by 2-aminoadipate transaminase: BS614_13080, BS614_18020, BS614_24670.
  Glycine => L-Serine. 5,10-Methylenetetrahydrofolate + Glycine + H2O <=> Tetrahydrofolate + L-Serine (R00945, EC 2.1.2.1). Catalysed by glycine hydroxymethyltransferase: BS614_00255, BS614_18500.
  Glycine => Ammonia. Glycine + Tetrahydrofolate + NAD+ <=> 5,10-Methylenetetrahydrofolate + Ammonia + CO2 + NADH + H+ (R01221, EC 1.4.1.27). Catalysed by glycine cleavage system P protein (glycine dehydrogenase) subunit 1: BS614_26780; glycine cleavage system P protein (glycine dehydrogenase) subunit 2: BS614_26785; dihydrolipoyl dehydrogenase: BS614_07805, BS614_21175, BS614_22950; glycine cleavage system T protein (aminomethyltransferase): BS614_26775; glycine cleavage system H protein: BS614_26770.
  Oxalate => Formate. Oxalate <=> Formate + CO2 (R00522, EC 4.1.1.2). Catalysed by oxalate decarboxylase: BS614_13785.
  L-Glutamate => L-Glutamine. ATP + L-Glutamate + Ammonia <=> ADP + Orthophosphate + L-Glutamine (R00253, EC 6.3.1.2). Catalysed by glutamine synthetase: BS614_13010, BS614_21435.
  D-Glycerate => 2-Phospho-D-glycerate. D-Glycerate + ATP <=> 2-Phospho-D-glycerate + ADP (R08572, EC 2.7.1.165). Catalysed by glycerate 2-kinase: BS614_02160.
  Acetate => Acetyl-CoA. ATP + Acetate + CoA <=> AMP + Diphosphate + Acetyl-CoA (R00235, EC 6.2.1.1). Catalysed by acetyl-CoA synthetase: BS614_17085, BS614_23840.
  4-Hydroxy-2-oxoglutarate <=> Pyruvate + Glyoxylate (R00470, EC 4.1.3.42). Catalysed by 2-dehydro-3-deoxyphosphogluconate aldolase / (4S)-4-hydroxy-2-oxoglutarate aldolase: BS614_26875, BS614_29295.
  N-Formylderivatives => Formate. 10-Formyltetrahydrofolate + H2O <=> Formate + Tetrahydrofolate (R00944, EC 3.5.1.10). Catalysed by formyltetrahydrofolate deformylase: BS614_11060.

[Compounds on the reference map, across all species]
Oxygen; CO2; Ammonia; Pyruvate; Acetyl-CoA; L-Glutamate; 2-Oxoglutarate; Hydrogen peroxide; Acetate; Oxaloacetate; Glycine; Succinate; Glyoxylate; L-Aspartate; Formate; L-Glutamine; L-Serine; Succinyl-CoA; Propanoyl-CoA; Glycerone phosphate; Butanoyl-CoA; (S)-Malate; Citrate; Glycolate; Hydroxypyruvate; 3-Phospho-D-glycerate; Oxalate; D-Glycerate; Glycolaldehyde; Isocitrate; Oxalyl-CoA; Acetoacetyl-CoA; cis-Aconitate; meso-Tartaric acid; 2-Phospho-D-glycerate; (S)-Methylmalonyl-CoA; Formyl-CoA; Crotonoyl-CoA; Pentanoyl-CoA; (R,R)-Tartaric acid; Dihydroxyfumarate; 2-Phosphoglycolate; 4-Hydroxy-2-oxoglutarate; 2-Hydroxy-3-oxopropanoate; D-Ribulose 1,5-bisphosphate; (R)-Methylmalonyl-CoA; Ethylene glycol; Mesaconate; 3-Ethylmalate; 3-Oxalomalate; 3-Propylmalate; Formyl phosphate; 2-Hydroxy-3-oxoadipate; 2-Hydroxy-3-oxosuccinate; trans-2,3-Epoxysuccinate; (R)-3-Hydroxybutanoyl-CoA; L-threo-3-Methylaspartate; L-Malyl-CoA; Iminoaspartate; L-erythro-3-Methylmalyl-CoA; 2-Methylfumaryl-CoA; N-Formylderivatives; (2S)-Ethylmalonyl-CoA; (2S)-Methylsuccinyl-CoA; D-erythro-3-Hydroxyaspartate; (2R)-Ethylmalonyl-CoA; D-Ribulose 1-phosphate

This pathway is Glyoxylate and dicarboxylate metabolism - Paenibacillus xylanexedens.
KEGG pathway pxl00630
Class: Metabolism > Carbohydrate metabolism

[Modules complete in this genome]
  Glycine cleavage system (M00621)

[Related pathways]
  Glycolysis / Gluconeogenesis; Citrate cycle (TCA cycle); Pentose phosphate pathway; Ascorbate and aldarate metabolism; Fatty acid degradation; Purine metabolism; Alanine, aspartate and glutamate metabolism; Glycine, serine and threonine metabolism; Cysteine and methionine metabolism; Pyruvate metabolism; Carbon fixation by Calvin cycle; Vitamin B6 metabolism; Nitrogen metabolism
